benzoyl-β-D-glucopyranose biosynthesis

Organism: Zea mays
Source: CornCyc table of 20230103 (computationally predicted pathway/genome database)

Identifier: PWY-7468
Synonyms: benzoyl-β-D-glucose biosynthesis
Pathway class: Phenylpropanoid Derivative Biosynthesis
Linked pathways: benzoate -> benzoate biosynthesis I (CoA-dependent, β-oxidative)
Evidence in the reference record: experimental
References: PMID 16995908, 22639586, 21876149, 21443624, 20835386, 10536024, 15148404, 20040536, 23532069, 23258535

Summary (from the reference record of this pathway):
Avenacins are triterpene glucosides which act as phytoalexins and allelopathic agents conferring resistance against soil-borne pathogens and influencing the development of close neighbors [PMID 10536024, 16995908]. The occurrence of the phytoalexic avenacins appears to be restricted to the genus Avena which is an expression of a highly specialized defense biochemistry. In general, triterpenes are valued compounds with a wide range of commercial applications and because of that in the focus of metabolic engineering. One of the major goals is to re-introduce lost traits of resistance into cultivated crops [PMID 22639586]. As a general rule genes in plant biochemical pathways, unlike bacterial biochemical pathways, have been regarded as unlinked. However, the avenacin biosynthesis appears to be carried out by an avenacin biosynthetic gene cluster which implies a high degree of coordination regarding avenacin synthesis, transport and sequestration, all of which must be precisely orchestrated in time and space between different cell organelles and compartments [PMID 21876149, 15148404, 21443624, 20040536]. The formation of benzoyl-β-D-glucopyranose (this pathway) as acyl-donor is critical for the biosynthesis of avenacin A-2 (see avenacin A-2 biosynthesis) and the other benzoate acylated avenacin, i.e. avenacin B-2. It has been demonstrated that the C-21 acylation of the avenacin skeleton is pivotal for the biological activity of this antimicrobial agent [PMID 20835386]. The glucosylation of benzoate is catalyzed by two glucosyltransferases, SAD10 (UGT74H5) and UGT74H6 which are capable to glucosylate both anthranilate and benzoate. SAD10 appears to be included in the avenacin biosynthetic gene cluster but UGT74H6, although catalyzing the same reaction, albeit with lower efficiency, may have other or additional biochemical functions in Avena [PMID 23258535]. Co-expression of three SAD gens, i.e. SAD9 (anthranilate N-methyltransferase), SAD10 (N-methylanthranilate glucosyltransferase) and SAD7 (des-acyl avenacin A acyltransferase) demonstrated that those SAD genes are involved in consecutive steps of the acylation of avenacin and that a loss of any of them resulted in enhanced disease susceptibility of the respective mutant [PMID 23532069].

Reaction steps:
1. benzoate + UDP-α-D-glucose => benzoyl-β-D-glucopyranose + UDP (EC 2.4.1; RXN-11660)
   enzyme: UDP-glucose: benzoate glucosyltransferase, encoded by Zm00001eb020970, Zm00001eb020980, Zm00001eb088150, Zm00001eb285180, Zm00001eb337300, Zm00001eb419710, Zm00001eb419720

Genes (7): Zm00001eb020970, Zm00001eb020980, Zm00001eb088150, Zm00001eb285180, Zm00001eb337300, Zm00001eb419710, Zm00001eb419720
